Metabolism of xenobiotics by cytochrome P450 in Mycobacterium nebraskense
Subsystem of 244292.6 (emmamglass/ProbioticsAndWomensHealth), a genome-scale metabolic model of Mycobacterium nebraskense. It holds 29 reactions and 21 genes.
The model file names no subsystems; reactions are grouped by the subsystem or pathway that their identifiers have in BiGG, VMH, KEGG or MetaCyc, so a group may be only a fragment of its pathway.
The model names genes by KEGG entries, such as myo:OEM_49560. These are probably homologs, not this organism's own genes.

1. Trichloroethanol:NAD+ oxidoreductase (rxn32682_c), EC 1.1.1.1
   Chloral hydrate + NADH + H+ ⇌ Trichloroethanol + H2O + NAD  (cytosol)
   Genes: myo:OEM_49560 or bts:Btus_1061 or mit:OCO_05980 or mmal:CKJ54_12165 or gpo:GPOL_c28920 or lil:LA_0325 or mdr:MDOR_25280 or mchi:AN480_10860 or mdx:BTO20_30845 or mdx:BTO20_12475 or msm:MSMEG_6616 or fal:FRAAL5274 or nfa:NFA_35620 or rpb:RPB_1148 or mpa:MAP_1613c or mfj:MFLOJ_41770 or mthn:4412656_03991 or myn:MyAD_16650

2. glutathione-S-transferase (rxn16246_c), EC 2.5.1.18
   2,3-Epoxyaflatoxin B1 + GSH ⇌ Aflatoxin B1exo-8,9-epoxide-GSH  (cytosol)
   Genes: ppul:RO07_15640 or app:CAP2UW1_3233

3. 1,1-Dichloroethylene-Epoxide:Glutathione S-(Chloroepoxyethyl)Transferase [2-(S-Glutathionyl)Acetyl-Chloride-Forming] (rxn04895_c), EC 2.5.1.18
   2,2-Dichlorooxirane + GSH ⇌ 2-(S-Glutathionyl)acetyl chloride + Cl- + H+  (cytosol)
   Genes: ppul:RO07_15640 or app:CAP2UW1_3233

4. Trichloroethene:Glutathione S-(1,2-Dichlorovinyl)Transferase (rxn04903_c), EC 2.5.1.18
   TCE + GSH ⇌ DCVG + H+ + Cl-  (cytosol)
   Genes: ppul:RO07_15640 or app:CAP2UW1_3233

5. 2-(S-Glutathionyl)Acetyl-Chloride:Glutathione 2-(S-Glutathionyl)Acetyltransferase (rxn07181_c), EC 2.5.1.18
   GSH + 2-(S-Glutathionyl)acetyl chloride ⇌ 2-(S-Glutathionyl)acetyl glutathione + H+ + Cl-  (cytosol)
   Genes: ppul:RO07_15640 or app:CAP2UW1_3233

6. Chloroacetyl-Chloride:Glutathione S-Chloroacetyltransferase (rxn04896_c), EC 2.5.1.18
   Chloroacetyl chloride + GSH ⇌ S-(2-Chloroacetyl)glutathione + H+ + Cl-  (cytosol)
   Genes: ppul:RO07_15640 or app:CAP2UW1_3233

7. 1-Nitro-5-Hydroxy-6-Glutathionyl-5,6-Dihydronaphthalene Glutathione-Lyase (Epoxide-Forming) (rxn04832_c), EC 2.5.1.18
   1-Nitronaphthalene-5,6-oxide + GSH ⇌ 1-Nitro-5-hydroxy-6-glutathionyl-5,6-dihydronaphthalene  (cytosol)
   Genes: ppul:RO07_15640 or app:CAP2UW1_3233

8. 1-Nitro-7-Hydroxy-8-Glutathionyl-7,8-Dihydronaphthalene Glutathione-Lyase (Epoxide-Forming) (rxn04830_c), EC 2.5.1.18
   1-Nitronaphthalene-7,8-oxide + GSH ⇌ 1-Nitro-7-hydroxy-8-glutathionyl-7,8-dihydronaphthalene  (cytosol)
   Genes: ppul:RO07_15640 or app:CAP2UW1_3233

9. 2,3-Dihydro-2-S-Glutathionyl-3-Hydroxy Bromobenzene Glutathione-Lyase (Epoxide-Forming) (rxn04873_c), EC 2.5.1.18
   Bromobenzene-2,3-oxide + GSH ⇌ 2,3-Dihydro-2-S-glutathionyl-3-hydroxy bromobenzene  (cytosol)
   Genes: ppul:RO07_15640 or app:CAP2UW1_3233

10. (1S)-Hydroxy-(2S)-Glutathionyl-1,2-Dihydronaphthalene Glutathione-Lyase (Epoxide-Forming) (rxn04811_c), EC 2.5.1.18
   (1S,2R)-Naphthalene epoxide + GSH ⇌ (1S)-Hydroxy-(2S)-glutathionyl-1,2-dihydronaphthalene  (cytosol)
   Genes: ppul:RO07_15640 or app:CAP2UW1_3233

11. S-(2,2-Dichloro-1-Hydroxy)Ethyl-Glutathione 2,2-Dichloroacetaldehyde-Lyase (Glutathione-Forming) (rxn04894_c), EC 2.5.1.18
   2,2-Dichloroacetaldehyde + GSH ⇌ S-(2,2-Dichloro-1-hydroxy)ethyl glutathione  (cytosol)
   Genes: ppul:RO07_15640 or app:CAP2UW1_3233

12. 4,5-Dihydro-4-Hydroxy-5-S-Glutathionyl-Benzo[A]Pyrene Glutathione-Lyase (Epoxide-Forming) (rxn04886_c), EC 2.5.1.18
   Benzo[a]pyrene-4,5-oxide + GSH ⇌ 4,5-Dihydro-4-hydroxy-5-S-glutathionyl-benzo[a]pyrene  (cytosol)
   Genes: ppul:RO07_15640 or app:CAP2UW1_3233

13. 2-Bromoacetaldehyde:Glutathione S-(Formylmethyl)Transferase (rxn31883_c), EC 2.5.1.18
   2-Bromoacetaldehyde + GSH ⇌ HBr + S-(Formylmethyl)glutathione + H+  (cytosol)
   Genes: ppul:RO07_15640 or app:CAP2UW1_3233

14. 1,2-Dibromoethane:Glutathione Ethylenetransferase (rxn32152_c), EC 2.5.1.18
   1,2-Dibromoethane + GSH ⇌ Glutathione episulfonium ion + H+ + 2 HBr  (cytosol)
   Genes: ppul:RO07_15640 or app:CAP2UW1_3233

15. (1R)-Glutathionyl-(2R)-Hydroxy-1,2-Dihydronaphthalene Glutathione-Lyase (Epoxide-Forming) (rxn04810_c), EC 2.5.1.18
   GSH + (1S,2R)-Naphthalene epoxide ⇌ (1R)-Glutathionyl-(2R)-hydroxy-1,2-dihydronaphthalene  (cytosol)
   Genes: ppul:RO07_15640 or app:CAP2UW1_3233

16. 3,4-Dihydro-3-Hydroxy-4-S-Glutathionyl Bromobenzene Glutathione-Lyase (Epoxide-Forming) (rxn04872_c), EC 2.5.1.18
   Bromobenzene-3,4-oxide + GSH ⇌ 3,4-Dihydro-3-hydroxy-4-S-glutathionyl bromobenzene  (cytosol)
   Genes: ppul:RO07_15640 or app:CAP2UW1_3233

17. 1-Nitro-5-Glutathionyl-6-Hydroxy-5,6-Dihydronaphthalene Glutathione-Lyase (Epoxide-Forming) (rxn04833_c), EC 2.5.1.18
   GSH + 1-Nitronaphthalene-5,6-oxide ⇌ 1-Nitro-5-glutathionyl-6-hydroxy-5,6-dihydronaphthalene  (cytosol)
   Genes: ppul:RO07_15640 or app:CAP2UW1_3233

18. (1R)-Hydroxy-(2R)-Glutathionyl-1,2-Dihydronaphthalene Glutathione-Lyase (Epoxide-Forming) (rxn04809_c), EC 2.5.1.18
   (1R,2S)-Naphthalene epoxide + GSH ⇌ (1R)-Hydroxy-(2R)-glutathionyl-1,2-dihydronaphthalene  (cytosol)
   Genes: ppul:RO07_15640 or app:CAP2UW1_3233

19. 1-Nitro-7-Glutathionyl-8-Hydroxy-7,8-Dihydronaphthalene Glutathione-Lyase (Epoxide-Forming) (rxn04831_c), EC 2.5.1.18
   GSH + 1-Nitronaphthalene-7,8-oxide ⇌ 1-Nitro-7-glutathionyl-8-hydroxy-7,8-dihydronaphthalene  (cytosol)
   Genes: ppul:RO07_15640 or app:CAP2UW1_3233

20. bromobenzene-3,4-oxide hydrolase (rxn04874_c), EC 3.3.2.9
   H2O + Bromobenzene-3,4-oxide ⇌ Bromobenzene-3,4-dihydrodiol  (cytosol)
   Genes: fal:FRAAL3740

21. (1R,2S)-naphthalene 1,2-oxide hydrolase (rxn15644_c), EC 3.3.2.9
   H2O + (1R,2S)-Naphthalene epoxide ⇌ trans-1,2-Dihydronaphthalene-1,2-diol  (cytosol)
   Genes: fal:FRAAL3740

22. epoxide hydrolase (rxn16247_c), EC 3.3.2.9
   H2O + 2,3-Epoxyaflatoxin B1 ⇌ Aflatoxin B1 diol  (cytosol)
   Genes: fal:FRAAL3740

23. microsomal epoxide hydrolase (rxn16254_c), EC 3.3.2.9
   1a,11b-Dihydro-4,9-dimethylbenz[a]anthra[3,4-b]oxirene + H2O ⇌ trans-3,4-Dihydro-3,4-dihydroxy-7,12-dimethylbenz[a]anthracene  (cytosol)
   Genes: fal:FRAAL3740

24. (1S,2R)-naphthalene 1,2-oxide hydrolase (rxn32737_c), EC 3.3.2.9
   H2O + (1S,2R)-Naphthalene epoxide ⇌ 1,2-Dihydronaphthalene-1,2-diol  (cytosol)
   Genes: fal:FRAAL3740

25. benzo[a]pyrene-7,8-oxide hydrolase (rxn15651_c), EC 3.3.2.9
   Benzo[a]pyrene-7,8-oxide + H2O ⇌ Benzo[a]pyrene-cis-7,8-dihydrodiol  (cytosol)
   Genes: fal:FRAAL3740

26. 7,8-dihydro-7-hydroxy-8-S-glutathionyl-benzo[a]pyrene hydrolase (rxn15652_c), EC 2.5.1.18
   Benzo[a]pyrene-cis-7,8-dihydrodiol + GSH ⇌ 7,8-Dihydro-7-hydroxy-8-S-glutathionyl-benzo[a]pyrene + H2O  (cytosol)
   Genes: ppul:RO07_15640 or app:CAP2UW1_3233

27. 1-nitronaphthalene-5,6-oxide hydrolase (rxn04834_c), EC 3.3.2.9
   H2O + 1-Nitronaphthalene-5,6-oxide ⇌ 1,2-Dihydro-5-nitro-1,2-naphthalenediol  (cytosol)
   Genes: fal:FRAAL3740

28. microsomal epoxide hydrolase (rxn16280_c), EC 3.3.2.9
   7,12-Dimethylbenz[a]anthracene 5,6-oxide + H2O ⇌ trans-5,6-Dihydro-5,6-dihydroxy-7,12-dimethylbenz[a]anthracene  (cytosol)
   Genes: fal:FRAAL3740

29. bromobenzene-2,3-oxide hydrolase (rxn04875_c), EC 3.3.2.9
   H2O + Bromobenzene-2,3-oxide ⇌ Bromobenzene-2,3-dihydrodiol  (cytosol)
   Genes: fal:FRAAL3740

Genes: myo:OEM_49560, bts:Btus_1061, mit:OCO_05980, mmal:CKJ54_12165, gpo:GPOL_c28920, lil:LA_0325, mdr:MDOR_25280, mchi:AN480_10860, mdx:BTO20_30845, mdx:BTO20_12475, msm:MSMEG_6616, fal:FRAAL5274, nfa:NFA_35620, rpb:RPB_1148, mpa:MAP_1613c, mfj:MFLOJ_41770, mthn:4412656_03991, myn:MyAD_16650, ppul:RO07_15640, app:CAP2UW1_3233, fal:FRAAL3740